Cobalamin transport and metabolism - Buttiauxella selenatireducens
KEGG pathway bsel04980
Organism: Buttiauxella selenatireducens (Prokaryotes > Bacteria > Enterobacteria > Buttiauxella)
Projected from a reference pathway through KEGG orthologs, so not all of it need apply to this organism.
Only part of this genome's gene assignments is listed here.
Class: Organismal Systems > Digestive system

Genes
- metH (RHD99_22405): 5-methyltetrahydrofolate--homocysteine methyltransferase [K00548; EC 2.1.1.13]
